Citrate cycle (TCA cycle) in Photobacterium phosphoreum
Subsystem of Photobacterium_phosphoreum_MAG_02_testmultiplegenomes (TheMEMOLab/SalmonMicrobialGenomeAtlas_SMGA), a genome-scale metabolic model of Photobacterium phosphoreum. It holds 11 reactions and 11 genes.
The model file names no subsystems; reactions are grouped by the subsystem or pathway that their identifiers have in BiGG, VMH, KEGG or MetaCyc, so a group may be only a fragment of its pathway.

- NAD+ + L-Malate ⇌ H+ + NADH + Oxaloacetate in the cytosol. S malate NAD plus oxidoreductase (EC 1.1.1.299, 1.1.1.37), encoded by Photobacterium_phosphoreum_MAG_02__testmultiplegenomes.RAST.CDS.3287.
- H2O + Acetyl-CoA + Oxaloacetate → H+ + CoA + Citrate in the cytosol. acetyl CoA oxaloacetate C acetyltransferase thioester hydrolysing (EC 2.3.3.1, 2.3.3.16, 2.3.3.3), encoded by Photobacterium_phosphoreum_MAG_02__testmultiplegenomes.RAST.CDS.1578.
- Citrate ⇌ H2O + Cis-Aconitate in the cytosol. citrate hydro lyase cis aconitate forming (EC 4.2.1.3, 4.2.1.4), encoded by Photobacterium_phosphoreum_MAG_02__testmultiplegenomes.RAST.CDS.2929.
- Isocitrate ⇌ H2O + Cis-Aconitate in the cytosol. isocitrate hydro lyase cis aconitate forming (EC 4.2.1.3), encoded by Photobacterium_phosphoreum_MAG_02__testmultiplegenomes.RAST.CDS.2929.
- ATP + CoA + Succinate ⇌ ADP + Phosphate + Succinyl-CoA in the cytosol. Succinate CoA ligase ADP forming (EC 6.2.1.5), encoded by Photobacterium_phosphoreum_MAG_02__testmultiplegenomes.RAST.CDS.1569 and Photobacterium_phosphoreum_MAG_02__testmultiplegenomes.RAST.CDS.1570.
- Succinyl-CoA + Dihydrolipoamide ⇌ CoA + S-Succinyldihydrolipoamide in the cytosol. succinyl CoA enzyme N6 dihydrolipoyllysine S succinyltransferase (EC 2.3.1.61), encoded by Photobacterium_phosphoreum_MAG_02__testmultiplegenomes.RAST.CDS.1571.
- 3-Carboxy-1-hydroxypropyl-ThPP + Lipoamide ⇌ Thiamine diphosphate + S-Succinyldihydrolipoamide in the cytosol. R03316 (EC 1.2.4.2), encoded by Photobacterium_phosphoreum_MAG_02__testmultiplegenomes.RAST.CDS.1572.
- H+ + Thiamine diphosphate + 2-Oxoglutarate → CO2 + 3-Carboxy-1-hydroxypropyl-ThPP in the cytosol. R00621 (EC 1.2.4.2), encoded by Photobacterium_phosphoreum_MAG_02__testmultiplegenomes.RAST.CDS.1572.
- L-Malate ⇌ H2O + Fumarate in the cytosol. S malate hydro lyase fumarate forming (EC 4.2.1.2), encoded by (Photobacterium_phosphoreum_MAG_02__testmultiplegenomes.RAST.CDS.2749 or Photobacterium_phosphoreum_MAG_02__testmultiplegenomes.RAST.CDS.3887) or Photobacterium_phosphoreum_MAG_02__testmultiplegenomes.RAST.CDS.3072.
- NADP+ + Isocitrate ⇌ H+ + NADPH + Oxalatosuccinate(3-) in the cytosol. Isocitrate NADP plus oxidoreductase (EC 1.1.1.42), encoded by Photobacterium_phosphoreum_MAG_02__testmultiplegenomes.RAST.CDS.4219.
- H+ + Oxalatosuccinate(3-) → CO2 + 2-Oxoglutarate in the cytosol. oxalosuccinate carboxy lyase 2 oxoglutarate forming (EC 1.1.1.42, 4.1.1.-), encoded by Photobacterium_phosphoreum_MAG_02__testmultiplegenomes.RAST.CDS.4219.

Genes: Photobacterium_phosphoreum_MAG_02__testmultiplegenomes.RAST.CDS.4219, Photobacterium_phosphoreum_MAG_02__testmultiplegenomes.RAST.CDS.3287, Photobacterium_phosphoreum_MAG_02__testmultiplegenomes.RAST.CDS.1578, Photobacterium_phosphoreum_MAG_02__testmultiplegenomes.RAST.CDS.1569, Photobacterium_phosphoreum_MAG_02__testmultiplegenomes.RAST.CDS.1570, Photobacterium_phosphoreum_MAG_02__testmultiplegenomes.RAST.CDS.1572, Photobacterium_phosphoreum_MAG_02__testmultiplegenomes.RAST.CDS.2749, Photobacterium_phosphoreum_MAG_02__testmultiplegenomes.RAST.CDS.3887, Photobacterium_phosphoreum_MAG_02__testmultiplegenomes.RAST.CDS.3072, Photobacterium_phosphoreum_MAG_02__testmultiplegenomes.RAST.CDS.2929, Photobacterium_phosphoreum_MAG_02__testmultiplegenomes.RAST.CDS.1571